EMBL GEMs Afifella pfennigii DSM 17143: Lipids
Organism: Afifella pfennigii DSM 17143
5 reactions and 1 gene.
The model file names no subsystems; reactions are grouped by the subsystem or pathway that their identifiers have in BiGG, VMH, KEGG or MetaCyc, so a group may be only a fragment of its pathway.

1. Acetyl CoA C acyltransferase  decanoyl CoA, EC 2.3.1.16
   Acetyl-CoA + Decanoyl CoA ⇌ 3-Oxododecanoyl-CoA + CoA  (cytosol)

2. Acetyl CoA C acyltransferase  dodecanoyl CoA
   Acetyl-CoA + Dodecanoyl CoA n C120CoA ⇌ 3-Oxotetradecanoyl-CoA + CoA  (cytosol)

3. Acyl CoA dehydrogenase  2 methylbutnoyl CoA, EC 1.3.99.2
   O2 + 2 2-Methylbutanoyl-CoA → 2 H2O + 2 Trans-2-Methylbut-2-enoyl-CoA  (cytosol)
   Genes: WP_026380201.1

4. Acyl CoA dehydrogenase  decanoyl CoA, EC 1.1.1, 1.3.99.3
   NAD+ + Decanoyl CoA ⇌ Trans-Dec-2-enoyl-CoA + H+ + NADH  (cytosol)
   Genes: WP_026380201.1

5. Acyl CoA dehydrogenase  dodecanoyl CoA
   NAD+ + Dodecanoyl CoA n C120CoA ⇌ H+ + NADH + Trans Dodec 2 enoyl CoA  (cytosol)
   Genes: WP_026380201.1